# Selenocompound metabolism - Borrelia maritima
KEGG pathway bmat00450
Organism: Borrelia maritima (Prokaryotes > Bacteria > Spirochaetota > Borreliella)
Genes are placed on KEGG's reference pathway by orthology. The organism may not use every step.
Only part of this genome's gene assignments is listed here.
Class: Metabolism > Metabolism of other amino acids

Reactions
* L-Selenomethionine => Selenomethionyl-tRNA(Met). ATP + L-Selenomethionine + tRNA(Met) <=> AMP + Diphosphate + Selenomethionyl-tRNA(Met) (R04773, EC 6.1.1.10). Catalysed by methionyl-tRNA synthetase: metG (DB723_02925).
* Selenite => Hydrogen selenide. Hydrogen selenide + 3 NADP+ + 3 H2O <=> Selenite + 3 NADPH + 5 H+ (R03596, EC 1.8.1.9). Catalysed by thioredoxin reductase (NADPH): trxB (DB723_02570).
* Methylselenic acid => Methaneselenol. 2 NADPH + 2 H+ + Methylselenic acid <=> 2 NADP+ + 2 H2O + Methaneselenol (R09372, EC 1.8.1.9). Catalysed by thioredoxin reductase (NADPH): trxB.
